Organism: Serinibacter arcticus. Proteins placed by automatic annotation (unreviewed entries).

Sub-pathway: carbamoyl phosphate from L-arginine
Step 1 of 2: arginine deiminase (EC 3.5.3.6). Genes: arcA (C8046_10630, A0A2U1ZVN8), arcA (SERN_2925, A0A4Z1E042)
  L-arginine + H2O = L-citrulline + NH4(+) [RHEA:19597]

Pathway: L-arginine degradation via ADI pathway (amino-acid degradation) in Serinibacter arcticus.
